Biosynthesis of unsaturated fatty acids - Sphingobacterium psychroaquaticum
KEGG pathway spsc01040
Organism: Sphingobacterium psychroaquaticum (Prokaryotes > Bacteria > Bacteroidota > Sphingobacterium)
Genes are placed on KEGG's reference pathway by orthology. The organism may not use every step.
Class: Metabolism > Lipid metabolism

## Reactions
Octadecanoyl-[acyl-carrier protein] => Oleoyl-[acyl-carrier protein]. Octadecanoyl-[acyl-carrier protein] + 2 Reduced ferredoxin + Oxygen + 2 H+ <=> Oleoyl-[acyl-carrier protein] + 2 Oxidized ferredoxin + 2 H2O (R03370, EC 1.14.19.2). Catalysed by acyl-[acyl-carrier protein] desaturase: E2P86_13705.
